EMBL GEMs Pelistega indica HM 7: Lysine metabolism
Organism: Pelistega indica HM 7
17 reactions and 8 genes.
The model file names no subsystems; reactions are grouped by the subsystem or pathway that their identifiers have in BiGG, VMH, KEGG or MetaCyc, so a group may be only a fragment of its pathway.

1. Lysine oxygenase (LYSMO), EC 1.13.12.2
   L-Lysine + O2 => CO2 + H+ + H2O + 5-Aminopentanamide  (cytosol)
   Genes: WP_023952982.1

2. APENTAMAH, EC 3.5.1.30
   H2O + 5-Aminopentanamide => 5-Aminopentanoate + Ammonia  (cytosol)

3. 5-aminopentanoate:2-oxoglutarate aminotransferase (APTNAT), EC 2.6.1.48
   2-Oxoglutarate + 5-Aminopentanoate <=> L-Glutamate + 5-Oxopentanoate  (cytosol)

4. 2 aminoadipate transaminase (AATA), EC 2.6.1.39
   L-Glutamate + 2 Oxoadipate <=> 2-Oxoglutarate + L 2 Aminoadipate  (cytosol)

5. D Lysine2 oxoglutarate aminotransferase (DLYSOXGAT)
   2-Oxoglutarate + D-Lysine <=> D-Glutamate + 6-Amino-2-oxohexanoate  (cytosol)
   Genes: WP_023953068.1

6. PPD2CSPp spontaneous cyclization reaction (AOXHEXCYCL)
   6-Amino-2-oxohexanoate <=> H2O + Delta1-Piperideine-2-carboxylate  (cytosol)

7. L PipecolateNADP 2 oxidoreductase (1PPDCRc), EC 1.5.1.21
   H+ + NADPH + Delta1-Piperideine-2-carboxylate => NADP+ + L-Pipecolate  (cytosol)

8. L Pipecolateoxygen 1 6 oxidoreductase (LPCOXc), EC 1.5.3.7
   O2 + L-Pipecolate => H+ + Hydrogen peroxide + 2,3,4,5-Tetrahydropyridine-2-carboxylate  (cytosol)

9. AAPSAS (AADSACYCL), EC 1.2.1.31, 1.4.1.18
   H+ + H2O + 2,3,4,5-Tetrahydropyridine-2-carboxylate <=> L 2 Aminoadipate 6 semialdehyde  (cytosol)

10. L-aminoadipate-semialdehyde dehydrogenase (NADH) (AASAD3), EC 1.2.1.31
   H2O + NAD+ + L 2 Aminoadipate 6 semialdehyde => 2 H+ + NADH + L 2 Aminoadipate  (cytosol)
   Genes: WP_023952828.1

11. D Lysinepyruvate aminotransferase (DLYSPYRAT)
   Pyruvate + D-Lysine <=> D-Alanine + 6-Amino-2-oxohexanoate  (cytosol)
   Genes: WP_023953068.1

12. Glutarate-semialdehyde:NAD+ oxidoreductase (OXPTNDH), EC 1.2.1.20
   H2O + NAD+ + 5-Oxopentanoate => 2 H+ + NADH + Glutarate  (cytosol)
   Genes: WP_023950165.1 or WP_023951830.1

13. Glutaryl-CoA synthetase (GLCOAS), EC 6.2.1.6
   ATP + CoA + Glutarate => ADP + Phosphate + Glutaryl-CoA  (cytosol)

14. Glutaryl-CoA dehydrogenase (citosol) (GLUTCOADHc), EC 1.3.99.7
   FAD + H+ + Glutaryl-CoA => Crotonoyl-CoA + CO2 + FADH2  (cytosol)
   Genes: WP_023949647.1

15. Lysine racemase (LYSRC), EC 5.1.1.9
   L-Lysine <=> D-Lysine  (cytosol)

16. 2 Oxoadipatelipoamde 2 oxidoreductase decarboxylating and acceptor succinylating (OXOADLR), EC 1.2.4.2
   H+ + 2 Oxoadipate + Lipoamide => CO2 + S-Glutaryldihydrolipoamide  (cytosol)
   Genes: WP_023950525.1

17. Glutaryl CoAdihydrolipoamide S succinyltransferase (GLCOASYNT), EC 2.3.1.61
   CoA + S-Glutaryldihydrolipoamide => Dihydrolipoamide + Glutaryl-CoA  (cytosol)
   Genes: WP_023950527.1

Genes: WP_023952828.1, WP_023953068.1, WP_023950527.1, WP_023949647.1, WP_023952982.1, WP_023950525.1, WP_023950165.1, WP_023951830.1